A KEGG organism pathway
Organism: Halorubrum lacusprofundi (Prokaryotes > Archaea > Methanobacteriota > Halorubrum)
Derived from the reference map by orthology, which does not show that the pathway is active here.

[Reaction sequence 1]
(1) Pyruvate => (R)-2-Methylmalate. Acetyl-CoA + Pyruvate + H2O <=> (R)-2-Methylmalate + CoA (R07399, EC 2.3.3.21). Catalysed by (R)-citramalate synthase: Hlac_0588.
(2) (R)-2-Methylmalate <=> 2-Methylmaleate. (R)-2-Methylmalate <=> 2-Methylmaleate + H2O (R03896, EC 4.2.1.35). Catalysed by 3-isopropylmalate/(R)-2-methylmalate dehydratase large subunit: Hlac_1102, Hlac_0872; 3-isopropylmalate/(R)-2-methylmalate dehydratase small subunit: Hlac_1103, Hlac_0871.
(3) 2-Methylmaleate <=> D-erythro-3-Methylmalate. 2-Methylmaleate + H2O <=> D-erythro-3-Methylmalate (R03898, EC 4.2.1.35). Catalysed by 3-isopropylmalate/(R)-2-methylmalate dehydratase large subunit: Hlac_1102, Hlac_0872; 3-isopropylmalate/(R)-2-methylmalate dehydratase small subunit: Hlac_1103, Hlac_0871.
(4) D-erythro-3-Methylmalate <=> 2-Oxobutanoate. 2-Oxobutanoate + CO2 + NADH + H+ <=> D-erythro-3-Methylmalate + NAD+ (R00994, EC 1.1.1.85). Catalysed by 3-isopropylmalate dehydrogenase: Hlac_0870.

[Further reactions]
  Pyruvate => (S)-2-Acetolactate. (S)-2-Acetolactate + CO2 <=> 2 Pyruvate (R00226, EC 2.2.1.6). Catalysed by acetolactate synthase I/II/III large subunit: Hlac_1536, Hlac_0875; acetolactate synthase I/III small subunit: Hlac_0874.
  Itaconate <=> Itaconyl-CoA. ATP + Itaconate + CoA <=> ADP + Orthophosphate + Itaconyl-CoA (R02404, EC 6.2.1.5). Catalysed by succinyl-CoA synthetase alpha subunit: Hlac_2208; succinyl-CoA synthetase beta subunit: Hlac_2207.

This pathway is C5-Branched dibasic acid metabolism - Halorubrum lacusprofundi.
KEGG pathway hla00660
Class: Metabolism > Carbohydrate metabolism

[Modules complete in this genome]
  Isoleucine biosynthesis, pyruvate => 2-oxobutanoate (M00535)
